A KEGG organism pathway
Organism: Rickettsia rhipicephali (Prokaryotes > Bacteria > Alphaproteobacteria > Rickettsia)
Genes are placed on KEGG's reference pathway by orthology. The organism may not use every step.

Genes
  MCC_02560: isocitrate dehydrogenase [K00031; EC 1.1.1.42]
  MCC_04390: superoxide dismutase, Fe-Mn family [K04564; EC 1.15.1.1]

The pathway described above: Peroxisome - Rickettsia rhipicephali
KEGG pathway rre04146
Class: Cellular Processes > Transport and catabolism
